# Toll-like receptor signaling pathway - Hippoglossus hippoglossus (Atlantic halibut)
KEGG pathway hhip04620
Organism: Hippoglossus hippoglossus (Atlantic halibut) (Eukaryotes > Animals > Fishes > other Teleostei)
Projected from a reference pathway through KEGG orthologs, so not all of it need apply to this organism.
Class: Organismal Systems > Immune system

Interactions and regulation (reference wiring, genes placed by orthology):
Key: -> activation, -| inhibition, => induced expression, =| repressed expression, --- binding, -+- dissociation, ..> indirect effect, -/- lost interaction, ... state change.
tlr1 --- tlr18/117770129 [TLR2]/117779093 [TLR2]
tlr18/117770129 [TLR2]/117779093 [TLR2] -> 117752832 [RAC1]/117765705 [RAC1]; the complex of myd88 + tollip + tirap
117752832 [RAC1]/117765705 [RAC1] -> pik3cd group (pik3cd, pik3cb, pik3r3b, pik3r1, pik3r2, 117760503 [PIK3CA_B_D], 117778034 [PIK3CA_B_D], zgc:158659, 117760625 [PIK3R1_2_3], 117768381 [PIK3R1_2_3], 117778159 [PIK3R1_2_3])
pik3cd group -> akt1 group (akt1, akt3b, akt2, akt3a, 117774515 [AKT]) (indirect effect)
akt1 group -> nfkb1/rela (indirect effect)
nfkb1/rela => 117767543 [IL1B]; 117770770 [IL6]; il12a group (il12a, il12b2, il12ba, il12bb, 117777965 [IL12A]); 117751925 [IL8]/117770850 [IL8]
myd88 -> fadd; the complex of irak1 + irak4
fadd -> casp10/casp8/117778299 [CASP8]
the complex of irak1 + irak4 -> traf6
traf6 -> map3k7/117755991 [MAP3K7]; irf5
map3k7/117755991 [MAP3K7] -> ikbkb; map2k6/117766311 [MAP2K6]; map2k4b/map2k4a/map2k7 (phosphorylation)
ikbkb phosphorylates nfkbiab/117758841 [NFKBIA]
nfkbiab/117758841 [NFKBIA] -| nfkb1/rela
map2k4b/map2k4a/map2k7 phosphorylates mapk8b group (mapk8b, mapk9, mapk10, mapk8a)
mapk8b group phosphorylates fosaa group (fosaa, fosab, jun, 117758243 [FOS], 117771428 [JUN], 117771429 [JUN], 117778239 [JUN])
fosaa group => 117767543 [IL1B]; 117770770 [IL6]; il12a group; 117751925 [IL8]/117770850 [IL8]
map2k6/117766311 [MAP2K6] phosphorylates mapk11 group (mapk11, mapk12b, mapk14b, mapk12a, mapk13, mapk14a, zgc:171775)
mapk11 group -> fosaa group
irf5 => 117767543 [IL1B]; 117770770 [IL6]; il12a group; 117751925 [IL8]/117770850 [IL8]; ifnphi4 group (ifnphi4, ifnphi1, 117752524 [IFNA], 117758149 [IFNA])
the complex of myd88 + tirap -> traf6
tab1 --- tab2; map3k7/117755991 [MAP3K7]
the complex of ikbkb + 117753178 [IKBKA]/117775975 [IKBKA] + ikbkg -> nfkb1
tlr5a/117758541 [TLR5] -> myd88
ripk1l -| traf6
map3k8 -| nfkb1
map3k8 phosphorylates map2k1/map2k2a
map2k1/map2k2a phosphorylates mapk3/mapk1
mapk3/mapk1 -> fosaa group
tlr3 -> ticam1
ticam1 -> traf3; the complex of traf6 + ripk1l
the complex of traf6 + ripk1l -> map3k7/117755991 [MAP3K7]
traf3 -> ikbke
ikbke -> irf7; irf3 (phosphorylation)
irf7 => ifnphi4 group
irf3 => cd40/117776820 [TNFRSF5]; 117773208 [CD86]; 117767904 [CXCL10]/117767915 [CXCL10]; 117775950 [CXCL9]
tlr7/tlr9/117755077 [TLR8] --- myd88
myd88 -> irak1
irak4 --- traf6
irak4 -> irak1 (phosphorylation)
irak1 -> irf7 (phosphorylation)
traf6 -> irf7 (phosphorylation)
117753178 [IKBKA]/117775975 [IKBKA] phosphorylates irf7
ifnphi4 group -> 117754506 [IFNAR2]/117754518 [IFNAR2]
117754506 [IFNAR2]/117754518 [IFNAR2] -> jak1; tyk2
tyk2 -> the complex of irf9 + stat2 + stat1a/117754943 [STAT1]
the complex of irf9 + stat2 + stat1a/117754943 [STAT1] => 117767904 [CXCL10]/117767915 [CXCL10]
jak1 -> the complex of irf9 + stat2 + stat1a/117754943 [STAT1]
stat1a/117754943 [STAT1] => 117775950 [CXCL9]

Genes:
117760503: phosphatidylinositol 4,5-bisphosphate 3-kinase catalytic subunit alpha isoform-like [K00922; EC 2.7.1.153]
pik3cd (117764692): phosphatidylinositol 4,5-bisphosphate 3-kinase catalytic subunit delta isoform isoform X1 [K00922; EC 2.7.1.153]
pik3cb (117772752): phosphatidylinositol 4,5-bisphosphate 3-kinase catalytic subunit beta isoform [K00922; EC 2.7.1.153]
117778034: phosphatidylinositol 4,5-bisphosphate 3-kinase catalytic subunit alpha isoform [K00922; EC 2.7.1.153]
zgc:158659 (117779227): phosphatidylinositol 4,5-bisphosphate 3-kinase catalytic subunit alpha isoform [K00922; EC 2.7.1.153]
117770320: cathepsin L1-like [K01371; EC 3.4.22.38]
117770321: cathepsin L1-like [K01371; EC 3.4.22.38]
ctsk (117776445): cathepsin K [K01371; EC 3.4.22.38]
fadd (117759449): FAS-associated death domain protein [K02373]
nfkb1 (117769183): nuclear factor NF-kappa-B p105 subunit isoform X1 [K02580]
pik3r3b (117760130): phosphoinositide-3-kinase, regulatory subunit 3b (gamma) isoform X1 [K02649]
117760625: phosphoinositide-3-kinase regulatory subunit alpha/beta/delta [K02649]
117768381: phosphoinositide-3-kinase regulatory subunit alpha/beta/delta [K02649]
pik3r1 (117771255): phosphatidylinositol 3-kinase regulatory subunit alpha [K02649]
pik3r2 (117777997): phosphatidylinositol 3-kinase regulatory subunit beta [K02649]
117778159: phosphoinositide-3-kinase regulatory subunit alpha/beta/delta [K02649]
ripk1l (117778363): receptor-interacting serine/threonine-protein kinase 1 [K02861; EC 2.7.11.1]
cd40 (117764844): tumor necrosis factor receptor superfamily member 5 [K03160]
117776820: tumor necrosis factor receptor superfamily member 5 [K03160]
traf3 (117755976): TNF receptor-associated factor 3 [K03174]
traf6 (117754467): TNF receptor-associated factor 6 [K03175; EC 2.3.2.27]
map2k1 (117763104): dual specificity mitogen-activated protein kinase kinase 1 isoform X1 [K04368; EC 2.7.12.2]
map2k2a (117759678): dual specificity mitogen-activated protein kinase kinase 2a [K04369; EC 2.7.12.2]
mapk3 (117766747): mitogen-activated protein kinase 3 [K04371; EC 2.7.11.24]
mapk1 (117767997): mitogen-activated protein kinase 1 [K04371; EC 2.7.11.24]
fosaa (117756645): proto-oncogene c-Fos isoform X1 [K04379]
117758243: proto-oncogene c-Fos-like [K04379]
fosab (117758245): v-fos FBJ murine osteosarcoma viral oncogene homolog Ab [K04379]
117752832: ras-related C3 botulinum toxin substrate 1-like [K04392]
117765705: ras-related C3 botulinum toxin substrate 1 [K04392]
casp10 (117755099): caspase-8 [K04398; EC 3.4.22.61]
casp8 (117778078): caspase-8 [K04398; EC 3.4.22.61]
117778299: caspase-8-like [K04398; EC 3.4.22.61]
tab1 (117759376): TGF-beta-activated kinase 1 and MAP3K7-binding protein 1 isoform X1 [K04403]
tab2 (117758625): TGF-beta-activated kinase 1 and MAP3K7-binding protein 2 isoform X1 [K04404]
map3k8 (117753979): mitogen-activated protein kinase kinase kinase 8 [K04415; EC 2.7.11.25]
117755991: mitogen-activated protein kinase kinase kinase 7-like isoform X1 [K04427; EC 2.7.11.25]
map3k7 (117758191): mitogen-activated protein kinase kinase kinase 7 isoform X1 [K04427; EC 2.7.11.25]
map2k4b (117752531): dual specificity mitogen-activated protein kinase kinase 4b isoform X1 [K04430; EC 2.7.12.2]
map2k4a (117766200): dual specificity mitogen-activated protein kinase kinase 4a isoform X1 [K04430; EC 2.7.12.2]
map2k7 (117762324): dual specificity mitogen-activated protein kinase kinase 7 isoform X1 [K04431; EC 2.7.12.2]
map2k6 (117752994): dual specificity mitogen-activated protein kinase kinase 6 [K04433; EC 2.7.12.2]
117766311: dual specificity mitogen-activated protein kinase kinase 6-like [K04433; EC 2.7.12.2]
mapk8b (117752542): mitogen-activated protein kinase 8 isoform X1 [K04440; EC 2.7.11.24]
mapk9 (117769257): mitogen-activated protein kinase 9 [K04440; EC 2.7.11.24]
mapk10 (117772227): mitogen-activated protein kinase 10 isoform X1 [K04440; EC 2.7.11.24]
mapk8a (117775780): mitogen-activated protein kinase 8 isoform X1 [K04440; EC 2.7.11.24]
mapk11 (117757226): mitogen-activated protein kinase 11 [K04441; EC 2.7.11.24]
mapk12b (117757227): mitogen-activated protein kinase 12b [K04441; EC 2.7.11.24]
mapk14b (117761402): mitogen-activated protein kinase 14B [K04441; EC 2.7.11.24]
mapk12a (117763532): mitogen-activated protein kinase 12 [K04441; EC 2.7.11.24]
mapk13 (117764155): mitogen-activated protein kinase 13 [K04441; EC 2.7.11.24]
mapk14a (117764159): mitogen-activated protein kinase 14A isoform X1 [K04441; EC 2.7.11.24]
zgc:171775 (117764912): STKc_p38 domain-containing protein isoform X1 [K04441; EC 2.7.11.24]
jun (117760139): transcription factor AP-1 [K04448]
117771428: transcription factor jun-D-like [K04448]
117771429: transcription factor jun-D-like [K04448]
117778239: transcription factor AP-1-like [K04448]
akt1 (117755641): RAC-alpha serine/threonine-protein kinase [K04456; EC 2.7.11.1]
akt3b (117764087): RAC-gamma serine/threonine-protein kinase [K04456; EC 2.7.11.1]
akt2 (117772327): RAC-beta serine/threonine-protein kinase [K04456; EC 2.7.11.1]
117774515: RAC-beta serine/threonine-protein kinase-like isoform X1 [K04456; EC 2.7.11.1]
akt3a (117775231): RAC-gamma serine/threonine-protein kinase [K04456; EC 2.7.11.1]
117753178: inhibitor of nuclear factor kappa-B kinase subunit alpha-like [K04467; EC 2.7.11.10]
117775975: inhibitor of nuclear factor kappa-B kinase subunit alpha-like [K04467; EC 2.7.11.10]
117767543: interleukin-1 beta-like [K04519]
irf9 (117753670): interferon regulatory factor 9 [K04693]
myd88 (117754084): myeloid differentiation primary response protein MyD88 isoform X1 [K04729]
irak1 (117765234): interleukin-1 receptor-associated kinase 1 isoform X1 [K04730; EC 2.7.11.1]
irak4 (117763078): interleukin-1 receptor-associated kinase 4 isoform X1 [K04733; EC 2.7.11.1]
nfkbiab (117755644): nuclear factor of kappa light polypeptide gene enhancer in B-cells inhibitor, alpha b [K04734]
117758841: NF-kappa-B inhibitor alpha-like [K04734]
rela (117751799): transcription factor p65 isoform X1 [K04735]
117754506: interferon receptor 2 [K05131]
117754518: interferon alpha/beta receptor 2-like [K05131]
tlr1 (117769106): toll-like receptor 1 [K05398]
bpifcl (117764552): bactericidal permeability-increasing protein [K05399]
tlr3 (117763661): toll-like receptor 3 [K05401]
tollip (117759523): toll-interacting protein [K05402]
tirap (117773144): toll-interleukin 1 receptor (TIR) domain-containing adaptor protein [K05403]
tlr7 (117755076): toll-like receptor 7 [K05404]
tlr9 (117764696): toll-like receptor 7 [K05404]
117770770: interleukin 6 [K05405]
il12a (117772855): interleukin-12 subunit alpha [K05406]
117777965: interleukin-12 subunit alpha [K05406]
irf3 (117753319): interferon regulatory factor 3 [K05411]
117773208: uncharacterized protein LOC117773208 [K05413]
117752524: interferon alpha [K05414]
ifnphi4 (117752526): interferon alpha [K05414]
117758149: interferon alpha [K05414]
ifnphi1 (117766140): interferon alpha [K05414]
117775950: C-X-C motif chemokine 9 [K05416]
il12b2 (117767964): interleukin-12 subunit beta isoform X1 [K05425]
il12ba (117769247): interleukin 12Ba [K05425]
il12bb (117774863): interleukin-12 subunit beta [K05425]
ticam1 (117778877): toll-like receptor adapter molecule 1 [K05842]
ikbkb (117767714): inhibitor of nuclear factor kappa-B kinase subunit beta isoform X1 [K07209; EC 2.7.11.10]
ikbkg (117765388): NF-kappa-B essential modulator isoform X1 [K07210]
ikbke (117762055): inhibitor of nuclear factor kappa-B kinase subunit epsilon isoform X1 [K07211; EC 2.7.11.10]
irf5 (117757300): interferon regulatory factor 5 isoform X1 [K09446]
irf7 (117762676): interferon regulatory factor 7 [K09447]
117751925: interleukin-8-like [K10030]
117770850: interleukin-8-like isoform X1 [K10030]
117770129: LOW QUALITY PROTEIN: toll-like receptor 2 [K10159]
tlr18 (117776644): toll-like receptor 18 isoform X1 [K10159]
117779093: toll-like receptor 2 type-2 [K10159]
tlr5a (117758514): toll-like receptor 5 [K10168]
117758541: toll-like receptor 5 [K10168]
117755077: toll-like receptor 8 [K10170]
jak1 (117760732): tyrosine-protein kinase JAK1 isoform X1 [K11217; EC 2.7.10.2]
tyk2 (117765879): LOW QUALITY PROTEIN: non-receptor tyrosine-protein kinase TYK2 [K11219; EC 2.7.10.2]
117754943: LOW QUALITY PROTEIN: signal transducer and activator of transcription 1-alpha\/beta-like [K11220]
stat1a (117774286): signal transducer and activator of transcription 1a isoform X1 [K11220]
stat2 (117761297): signal transducer and activator of transcription 2 [K11221]
117767904: C-X-C motif chemokine 11-6-like [K12671]
117767915: C-X-C motif chemokine 10-like [K12671]
